Organism: Paracoccus methylarcula. Proteins placed by automatic annotation (unreviewed entries).

Sub-pathway: 7,8-dihydrofolate from 2-amino-4-hydroxy-6-hydroxymethyl-7,8-dihydropteridine diphosphate and 4-aminobenzoate
Step 2 of 2: tetrahydrofolate synthase (EC 6.3.2.17); dihydrofolate synthase (EC 6.3.2.12). Genes: A7A09_008215 (A0A3R7NCJ8)
  (6S)-5,6,7,8-tetrahydrofolyl-(gamma-L-Glu)(n) + L-glutamate + ATP = (6S)-5,6,7,8-tetrahydrofolyl-(gamma-L-Glu)(n+1) + ADP + phosphate + H(+) [RHEA:10580]
  7,8-dihydropteroate + L-glutamate + ATP = 7,8-dihydrofolate + ADP + phosphate + H(+) [RHEA:23584]
  (6R)-5,10-methylenetetrahydrofolyl-(gamma-L-Glu)(n) + L-glutamate + ATP = (6R)-5,10-methylenetetrahydrofolyl-(gamma-L-Glu)(n+1) + ADP + phosphate + H(+) [RHEA:51912]
  10-formyltetrahydrofolyl-(gamma-L-Glu)(n) + L-glutamate + ATP = 10-formyltetrahydrofolyl-(gamma-L-Glu)(n+1) + ADP + phosphate + H(+) [RHEA:51904]

Not placed at a step:
Other members. Genes: folK (A7A09_003845, A0A422QZZ4)

Pathway: tetrahydrofolate biosynthesis (cofactor biosynthesis) in Paracoccus methylarcula.
